Phosphatidylinositol signaling pathway in Phaetusa simplex

Class: Signal transduction. Proteins placed by automatic annotation (unreviewed entries).

Member. Genes: Inpp4b (PHASIM_R09383, A0A7L4ART3)
  1D-myo-inositol 3,4-bisphosphate + H2O = 1D-myo-inositol 3-phosphate + phosphate [RHEA:43388]
Member. Genes: Inpp4a (PHASIM_R00973, A0A7L4AYV6)
  1D-myo-inositol 3,4-bisphosphate + H2O = 1D-myo-inositol 3-phosphate + phosphate [RHEA:43388]
  1D-myo-inositol 1,3,4-trisphosphate + H2O = 1D-myo-inositol 1,3-bisphosphate + phosphate [RHEA:43392]
